Organism: Nelumbo nucifera

Inferred computationally, by protein orthology, from the curated rice pathway; names of forms and residue numbers follow that pathway's proteins.

Steps in order:

1. alpha,alpha-trehalase
Reaction: H2O + alpha,alpha'-trehalose -> 2 beta-D-glucose
Compartment: cytosol
Catalyst: NNU_18115-RA, alpha,alpha-trehalase activity (EC 3.2.1.28)
Where:
  beta-D-glucose = D-glucopyranose
Followed by: step 2

2. Glucokinase
Reaction: beta-D-glucose + ATP -> beta-D-glucose-6-phosphate + ADP + H+
Compartment: cytosol
Catalyst: glucokinase, glucokinase activity (EC 2.7.1.2)
Where:
  glucokinase = any of Homologues of hexokinase 3 (LOC_OS01G71320), NNU_13463-RA
  Homologues of hexokinase 3 (LOC_OS01G71320) = any of NNU_15528-RA, NNU_03876-RA

Genes (4): NNU_03876-RA, NNU_13463-RA, NNU_15528-RA, NNU_18115-RA

These steps make up the pathway: Trehalose degradation II
Plant Reactome R-NNU-1119601; GO: trehalose catabolic process (GO:0005993)

Parent pathway: Carbohydrate metabolism